4 hydroxyphenylacetate catabolism in Pseudoruegeria aquimaris CECT 7680
Subsystem of EMBL GEMs Pseudoruegeria aquimaris CECT 7680, a genome-scale metabolic model of Pseudoruegeria aquimaris CECT 7680. It holds 8 reactions and 7 genes.
The model file names no subsystems; reactions are grouped by the subsystem or pathway that their identifiers have in BiGG, VMH, KEGG or MetaCyc, so a group may be only a fragment of its pathway.

- FADH2 + O2 + 4-Hydroxyphenylacetate → FAD + H2O + 3-4-Dihydroxyphenylacetate in the cytosol. 4 hydroxyphenylacetate 3 monooxygenase FADH2 (EC 1.14.14.9), encoded by WP_085868289.1.
- O2 + 3-4-Dihydroxyphenylacetate → H+ + 2-Hydroxy-5-carboxymethylmuconate-Semialdehyde in the cytosol. 3 4 dihydroxyphenylacetate 2 3 dioxygenase (EC 1.13.11.15), encoded by WP_085868679.1.
- H2O + NAD+ + 2-Hydroxy-5-carboxymethylmuconate-Semialdehyde → 2 H+ + NADH + 5-Carboxymethyl-2-hydroxymuconate in the cytosol. 4 carboxy 2 hydroxymuconate 6 semialdehyde dehydrogenase (EC 1.2.1.60), encoded by WP_085869313.1.
- 5-Carboxymethyl-2-hydroxymuconate → 5-Carboxy-2-oxohept-3-enedioate in the cytosol. 5 carboxymethyl 2 hydroxymuconate delta isomerase (EC 5.3.3.10), no gene assigned.
- H+ + 5-Carboxy-2-oxohept-3-enedioate → CO2 + 2-Hydroxyhepta-2-4-dienedioate in the cytosol. 5 carboxy 2 oxohept 3 enedioate decarboxylation, encoded by WP_085868950.1 or WP_085869152.1 or WP_085869352.1.
- H2O + 2-Hydroxyhepta-2-4-dienedioate → 4-Hydroxy-2-ketopimelate in the cytosol. 2hh24dd hydratase, no gene assigned.
- 4-Hydroxy-2-ketopimelate → Pyruvate + Succinic semialdehyde in the cytosol. 4h2kpi Lyase (EC 4.1.2.52), encoded by WP_085867708.1.
- H+ + NADH + O2 + 4-Hydroxyphenylacetate → H2O + NAD+ + 3-4-Dihydroxyphenylacetate in the cytosol. 4 hydroxyphenylacetate 3 monooxygenase nadh (EC 1.14.14.9), encoded by WP_085868289.1.

Genes: WP_085867708.1, WP_085868289.1, WP_085869313.1, WP_085868679.1, WP_085868950.1, WP_085869152.1, WP_085869352.1